A KEGG organism pathway
Organism: Chromohalobacter canadensis (Prokaryotes > Bacteria > other Gammaproteobacteria > Chromohalobacter)
The steps and any description are KEGG's general ones. This genome's genes are matched to them by orthology.
Only part of this genome's gene assignments is listed here.

## Reaction sequence 1
Step 1: D-Glucose 1-phosphate => dTDP-glucose. dTTP + D-Glucose 1-phosphate <=> Diphosphate + dTDP-glucose (R02328, EC 2.7.7.24). Catalysed by glucose-1-phosphate thymidylyltransferase: rfbA (SR908_15820).
Step 2: dTDP-glucose => dTDP-4-oxo-6-deoxy-D-glucose. dTDP-glucose <=> dTDP-4-oxo-6-deoxy-D-glucose + H2O (R06513, EC 4.2.1.46). Catalysed by dTDP-glucose 4,6-dehydratase: rfbB (SR908_15810).
Step 3: dTDP-4-oxo-6-deoxy-D-glucose <=> dTDP-4-dehydro-beta-L-rhamnose (R06514, EC 5.1.3.13). Catalysed by dTDP-4-dehydrorhamnose 3,5-epimerase: rfbC (SR908_15825).
Step 4: dTDP-4-dehydro-beta-L-rhamnose => dTDP-L-rhamnose. dTDP-L-rhamnose + NADP+ <=> dTDP-4-dehydro-beta-L-rhamnose + NADPH + H+ (R02777, EC 1.1.1.133). Catalysed by dTDP-4-dehydrorhamnose reductase: SR908_09490, rfbD (SR908_15815).

The pathway described above: Polyketide sugar unit biosynthesis - Chromohalobacter canadensis
KEGG pathway ccag00523
Class: Metabolism > Metabolism of terpenoids and polyketides

## Modules complete in this genome
dTDP-L-Rha biosynthesis, Glc-1P => dTDP-L-Rha (M00793)
